RNA processing > RNA modification > mRNA methylation > adenosine N6-methylation > adenosine N6-methyltransferase complex > regulatory component VIR
Manihot esculenta, MapMan bin assignment (MapMan store resource 540)

Identifier: 16.2.5.1.1.4
Parent bin: RNA processing > RNA modification > mRNA methylation > adenosine N6-methylation > adenosine N6-methyltransferase complex

Genes assigned to this bin (1):
- LOC110623011 (protein virilizer homolog)
